AGORA2 Vibrio mimicus VM603: genome-scale metabolic model of Vibrio mimicus VM603 (version 2.01)
AGORA2 reconstructs the metabolism of human-associated microbes: drafts from KBase/ModelSEED refined with the DEMETER pipeline (Heinken et al. 2023, PMID 36658342).

The model has 1923 reactions, 1830 metabolites and 1253 genes. Metabolites by compartment: cytosol 1540, extracellular space 145, periplasm 145.

Subsystems (reactions, genes):
- Transport, periplasmatic: 294, 0
- Glycerophospholipid metabolism: 196, 64
- Exchange/demand reaction: 161, 119
- Fatty acid synthesis: 110, 17
- Nucleotide interconversion: 80, 70
- Xenobiotics metabolism: 39, 37
- Cell wall biosynthesis: 37, 32
- Arginine and proline metabolism: 34, 51
- Glycolysis/gluconeogenesis: 34, 58
- Lipopolysaccharide biosynthesis: 30, 25
- Valine, leucine, and isoleucine metabolism: 29, 32
- Methionine and cysteine metabolism: 27, 39
- Folate metabolism: 26, 31
- Pyruvate metabolism: 26, 46
- Flavonoid, isoflavonoid, and polyphenol metabolism: 25, 22
- Ubiquinone and other terpenoid-quinone biosynthesis: 24, 16
- Glycine, serine, alanine, and threonine metabolism: 24, 41
- Citric acid cycle: 23, 37
- Pyrimidine synthesis: 23, 21
- Aminosugar metabolism: 21, 36
- Pentose phosphate pathway: 21, 25
- Pentose and glucuronate interconversions: 20, 25
- Reactions with no subsystem: 20, 12
- Phenylalanine metabolism: 19, 30
- NAD metabolism: 19, 30
- Terpenoid backbone biosynthesis: 19, 19
- Tyrosine metabolism: 18, 44
- Lysine metabolism: 18, 26
- Fructose and mannose metabolism: 18, 34
- Peptide metabolism: 18, 6
- Histidine metabolism: 18, 30
- Biotin metabolism: 17, 10
- Tryptophan metabolism: 17, 32
- Vitamin B12 metabolism: 17, 18
- Propanoate metabolism: 16, 38
- Starch and sucrose metabolism: 16, 19
- Vitamin B6 metabolism: 15, 21
- Glutathione metabolism: 15, 23
- Miscellaneous: 14, 26
- CoA synthesis: 13, 11
- Pyrimidine catabolism: 13, 15
- Purine catabolism: 13, 18
- Fatty acid oxidation: 13, 18
- Purine synthesis: 13, 15
- Alanine and aspartate metabolism: 13, 20
- Thiamine metabolism: 13, 17
- Glutamate metabolism: 13, 21
- Vitamin B2 metabolism: 13, 19
- Glyoxylate and dicarboxylate metabolism: 11, 22
- Galactose metabolism: 10, 17
- Sulfur metabolism: 9, 12
- Urea cycle: 8, 11
- Heme synthesis: 8, 8
- Inositol phosphate metabolism: 8, 7
- Beta-alanine metabolism: 6, 20
- Nucleotide sugar metabolism: 6, 10
- N-glycan degradation: 6, 6
- Unassigned: 6, 12
- Aminobenzoate degradation: 5, 7
- Plant polysaccharide degradation: 5, 6
- Drug metabolism: 5, 1
- Cholesterol metabolism: 5, 7
- Geraniol degradation: 5, 11
- Toluene degradation: 4, 4
- Steroid metabolism: 4, 7
- Nucleotide salvage pathway: 4, 6
- Phenylpropanoid biosynthesis: 4, 2
- Bile acid metabolism: 4, 3
- Tetrahydrobiopterin metabolism: 4, 3
- Squalene and cholesterol synthesis: 4, 6
- O-glycan degradation: 4, 1
- Vitamin A metabolism: 4, 7
- Zeatin biosynthesis: 3, 3
- Butanoate metabolism: 3, 4
- Ascorbate and aldarate metabolism: 3, 4
- Sphingolipid metabolism: 3, 5
- Nitrogen metabolism: 3, 3
- Fatty acid biosynthesis: 3, 2
- Taurine and hypotaurine metabolism: 3, 4
- Others: 3, 6
- ROS detoxification: 3, 8
- Chlorocyclohexane and chlorobenzene degradation: 2, 1
- Benzoate degradation: 2, 2
- Atrazine degradation: 2, 4
- Cyanoamino acid metabolism: 2, 5
- Nicotine degradation: 2, 2
- Methane metabolism: 2, 1
- Primary amine metabolism: 2, 1
- tRNA Charging: 2, 3
- Histone phosphorylation: 2, 6
- Limonene and pinene degradation: 2, 4
- CoA catabolism: 2, 3
- Selenoamino acid metabolism: 2, 6
- Xylene degradation: 1, 1
- Carbon fixation pathways in prokaryotes: 1, 4
- Phosphonate and phosphinate metabolism: 1, 1
- Ether lipid metabolism: 1, 1
- Stilbene, coumarine and lignin synthesis: 1, 1
- C5-branched dibasic acid metabolism: 1, 4
- Heparan sulfate degradation: 1, 1
- Glycosphingolipid metabolism: 1, 2
- Arachidonic acid metabolism: 1, 1
- Biosynthesis of siderophore group nonribosomal peptides: 1, 4
- Naphthalene degradation: 1, 2
- D-Arginine and D-ornithine metabolism: 1, 2
- Oxalate metabolism: 1, 2
- Aminophosphonate metabolism: 1, 2
- Oxidative phosphorylation: 1, 6
- Carbon fixation in photosynthetic organisms: 1, 1
- Isoquinoline alkaloid biosynthesis: 1, 1
- Bile acid synthesis: 1, 3